FAD biosynthesis in Sphingomonas lutea

Class: Cofactor biosynthesis. Proteins placed by automatic annotation (unreviewed entries).

Sub-pathway: FAD from FMN
Step 1 of 1: FAD synthase (EC 2.7.7.2); riboflavin kinase (EC 2.7.1.26). Genes: H9L13_04130 (A0A7G9SJR2)
  FMN + ATP + H(+) = FAD + diphosphate [RHEA:17237]
  riboflavin + ATP = FMN + ADP + H(+) [RHEA:14357]
